MapMan bin: Lipid metabolism > lipid degradation > fatty acid degradation > alternative beta-oxidation > monofunctionial hydroxyacyl-CoA dehydrogenase
Species: Schrenkiella parvula
Database: MapMan bin assignment (PLAZA 5.0)
Identifier: 5.7.3.3.2
Parent bin: Lipid metabolism > lipid degradation > fatty acid degradation > alternative beta-oxidation

Genes assigned to this bin (1):
- Sp3g05780
